A KEGG organism pathway
Organism: Candidatus Methanosuratincola verstraetei (Prokaryotes > Archaea > Thermoproteota > Methanosuratincola)
Derived from the reference map by orthology, which does not show that the pathway is active here.
Only part of this genome's gene assignments is listed here.

[Genes]
ACO0C9_04305: proteasome-activating nucleotidase [K03420]
ACO0C9_07495: proteasome subunit beta [K03433; EC 3.4.25.1]

This pathway is Proteasome - Candidatus Methanosuratincola verstraetei.
KEGG pathway mvj03050
Class: Genetic Information Processing > Folding, sorting and degradation
